Organism: Simiduia agarivorans SA1 = DSM 21679. Proteins placed by automatic annotation (unreviewed entries).

Sub-pathway: 5-aminolevulinate from L-glutamyl-tRNA(Glu)
Step 1 of 2: glutamyl-tRNA reductase (EC 1.2.1.70). Genes: hemA (M5M_09355, K4KJ35)
  (S)-4-amino-5-oxopentanoate + tRNA(Glu) + NADP(+) = L-glutamyl-tRNA(Glu) + NADPH + H(+) [RHEA:12344]
Step 2 of 2: glutamate-1-semialdehyde 2,1-aminomutase (EC 5.4.3.8). Genes: hemL (M5M_09460, K4KYQ9)
  (S)-4-amino-5-oxopentanoate = 5-aminolevulinate [RHEA:14265]

Sub-pathway: coproporphyrinogen-III from 5-aminolevulinate
Step 1 of 4: porphobilinogen synthase (EC 4.2.1.24). Genes: M5M_00490 (K4KGL0)
  2 5-aminolevulinate = porphobilinogen + 2 H2O + H(+) [RHEA:24064]
Step 2 of 4: hydroxymethylbilane synthase (EC 2.5.1.61). Genes: hemC (M5M_11790, K4KMT4)
  4 porphobilinogen + H2O = hydroxymethylbilane + 4 NH4(+) [RHEA:13185]
Step 3 of 4: uroporphyrinogen-III synthase (EC 4.2.1.75). Genes: M5M_11785 (K4KK50)
  hydroxymethylbilane = uroporphyrinogen III + H2O [RHEA:18965]
Step 4 of 4: uroporphyrinogen decarboxylase (EC 4.1.1.37). Genes: hemE (M5M_14775, K4KLN8)
  uroporphyrinogen III + 4 H(+) = coproporphyrinogen III + 4 CO2 [RHEA:19865]

Sub-pathway: protoporphyrinogen-IX from coproporphyrinogen-III (AdoMet route)
Step 1 of 1: coproporphyrinogen dehydrogenase (EC 1.3.98.3). Genes: M5M_05375 (K4KJB4)
  coproporphyrinogen III + 2 S-adenosyl-L-methionine = protoporphyrinogen IX + 2 5'-deoxyadenosine + 2 L-methionine + 2 CO2 [RHEA:15425]

Sub-pathway: protoporphyrinogen-IX from coproporphyrinogen-III (O2 route)
Step 1 of 1: coproporphyrinogen oxidase (EC 1.3.3.3). Genes: hemF (M5M_12350, K4KN36)
  coproporphyrinogen III + O2 + 2 H(+) = protoporphyrinogen IX + 2 CO2 + 2 H2O [RHEA:18257]

Sub-pathway: protoporphyrin-IX from protoporphyrinogen-IX
Step 1 of 1. Genes: M5M_09445 (K4KIU8)
  protoporphyrinogen IX + 3 A = protoporphyrin IX + 3 AH2 [RHEA:62000]

Pathway: protoporphyrin-IX biosynthesis (porphyrin-containing compound metabolism) in Simiduia agarivorans SA1 = DSM 21679.
